# Carbohydrate metabolism > oligosaccharide metabolism > raffinose alpha-galactosidase

Organism: Fragaria vesca
Source: MapMan bin assignment (PLAZA 5.0)

Genes assigned to this bin (1):
- FvH4_6g23550

Identifier: 3.4.4
Parent bin: Carbohydrate metabolism > oligosaccharide metabolism
